Organism: Lacimicrobium alkaliphilum. Proteins placed by automatic annotation (unreviewed entries).

Sub-pathway: 5-aminolevulinate from L-glutamyl-tRNA(Glu)
Step 1 of 2: glutamyl-tRNA reductase (EC 1.2.1.70). Genes: hemA (AT746_07530, A0A0U3AVL2)
  (S)-4-amino-5-oxopentanoate + tRNA(Glu) + NADP(+) = L-glutamyl-tRNA(Glu) + NADPH + H(+) [RHEA:12344]
Step 2 of 2: glutamate-1-semialdehyde 2,1-aminomutase (EC 5.4.3.8). Genes: hemL (AT746_02910, A0A0U2RJB3)
  (S)-4-amino-5-oxopentanoate = 5-aminolevulinate [RHEA:14265]

Sub-pathway: coproporphyrinogen-III from 5-aminolevulinate
Step 1 of 4: porphobilinogen synthase (EC 4.2.1.24). Genes: AT746_18250 (A0A0U3B4L7)
  2 5-aminolevulinate = porphobilinogen + 2 H2O + H(+) [RHEA:24064]
Step 2 of 4: hydroxymethylbilane synthase (EC 2.5.1.61). Genes: hemC (AT746_17730, A0A0U3APV5)
  4 porphobilinogen + H2O = hydroxymethylbilane + 4 NH4(+) [RHEA:13185]
Step 4 of 4: uroporphyrinogen decarboxylase (EC 4.1.1.37). Genes: hemE (AT746_18285, A0A0U2ZM02)
  uroporphyrinogen III + 4 H(+) = coproporphyrinogen III + 4 CO2 [RHEA:19865]

Sub-pathway: protoporphyrinogen-IX from coproporphyrinogen-III (AdoMet route)
Step 1 of 1: coproporphyrinogen dehydrogenase (EC 1.3.98.3). Genes: AT746_19225 (A0A0U3B9F4)
  coproporphyrinogen III + 2 S-adenosyl-L-methionine = protoporphyrinogen IX + 2 5'-deoxyadenosine + 2 L-methionine + 2 CO2 [RHEA:15425]

Sub-pathway: protoporphyrinogen-IX from coproporphyrinogen-III (O2 route)
Step 1 of 1: coproporphyrinogen oxidase (EC 1.3.3.3). Genes: hemF (AT746_18870, A0A0U2QQP9)
  coproporphyrinogen III + O2 + 2 H(+) = protoporphyrinogen IX + 2 CO2 + 2 H2O [RHEA:18257]

Sub-pathway: protoporphyrin-IX from protoporphyrinogen-IX
Step 1 of 1. Genes: AT746_02990 (A0A0U3B1E9)
  protoporphyrinogen IX + 3 A = protoporphyrin IX + 3 AH2 [RHEA:62000]

Pathway: protoporphyrin-IX biosynthesis (porphyrin-containing compound metabolism) in Lacimicrobium alkaliphilum.
